Chorismate biosynthesis in Streptococcus ovuberis

Class: Metabolic intermediate biosynthesis. Proteins placed by automatic annotation (unreviewed entries).

Sub-pathway: chorismate from D-erythrose 4-phosphate and phosphoenolpyruvate
Step 1 of 7: 3-deoxy-7-phosphoheptulonate synthase (EC 2.5.1.54). Genes: HF992_03600 (A0A7X6S0B4), HF992_03605 (A0A7X6S128)
  D-erythrose 4-phosphate + phosphoenolpyruvate + H2O = 7-phospho-2-dehydro-3-deoxy-D-arabino-heptonate + phosphate [RHEA:14717]
Step 2 of 7: 3-dehydroquinate synthase (EC 4.2.3.4). Genes: aroB (HF992_07995, A0A7X6N281)
  7-phospho-2-dehydro-3-deoxy-D-arabino-heptonate = 3-dehydroquinate + phosphate [RHEA:21968]
Step 3 of 7: 3-dehydroquinate dehydratase (EC 4.2.1.10). Genes: aroD (HF992_07985, A0A7X6N208)
  3-dehydroquinate = 3-dehydroshikimate + H2O [RHEA:21096]
Step 4 of 7: shikimate dehydrogenase (NADP(+)) (EC 1.1.1.25). Genes: aroE (HF992_07990, A0A7X6MZP7)
  shikimate + NADP(+) = 3-dehydroshikimate + NADPH + H(+) [RHEA:17737]
Step 5 of 7: shikimate kinase (EC 2.7.1.71). Genes: aroK (HF992_09835, A0A7X6S1F9)
  shikimate + ATP = 3-phosphoshikimate + ADP + H(+) [RHEA:13121]
Step 6 of 7: 3-phosphoshikimate 1-carboxyvinyltransferase (EC 2.5.1.19). Genes: aroA (HF992_09830, A0A7X6S1C8)
  3-phosphoshikimate + phosphoenolpyruvate = 5-O-(1-carboxyvinyl)-3-phosphoshikimate + phosphate [RHEA:21256]
Step 7 of 7: chorismate synthase (EC 4.2.3.5). Genes: aroC (HF992_08000, A0A7X6MYJ2)
  5-O-(1-carboxyvinyl)-3-phosphoshikimate = chorismate + phosphate [RHEA:21020]
